One subsystem of EMBL GEMs Tessaracoccus flavescens SST 39T, a genome-scale metabolic model of Tessaracoccus flavescens SST 39T: 3 reactions and 3 genes.
The model file names no subsystems; reactions are grouped by the subsystem or pathway that their identifiers have in BiGG, VMH, KEGG or MetaCyc, so a group may be only a fragment of its pathway.

1. Alanine racemase, EC 5.1.1.1
   L-Alanine ⇌ D-Alanine  (cytosol)
   Genes: WP_077348955.1

2. L-asparaginase, EC 3.5.1.38
   L-Asparagine + H2O → L-Aspartate + Ammonium  (cytosol)
   Genes: WP_077352961.1

3. Aspartate transaminase, EC 2.6.1.1
   2-Oxoglutarate + L-Aspartate ⇌ L-Glutamate + Oxaloacetate  (cytosol)
   Genes: WP_077350946.1

Subsystem: Alanine and Aspartate Metabolism